# Cellular respiration > glycolysis > cytosolic glycolysis > glyceraldehyde 3-phosphate dehydrogenase activities > NADP-dependent glyceraldehyde 3-phosphate dehydrogenase

Organism: Punica granatum
Source: MapMan bin assignment (PLAZA 5.0)

Genes assigned to this bin (1):
- PGR102G2988

Identifier: 2.1.1.4.2
Parent bin: Cellular respiration > glycolysis > cytosolic glycolysis > glyceraldehyde 3-phosphate dehydrogenase activities
